Organism: Solilutibacter oculi. Proteins placed by automatic annotation (unreviewed entries).

Sub-pathway: 1-deoxy-D-xylulose 5-phosphate from D-glyceraldehyde 3-phosphate and pyruvate
Step 1 of 1: 1-deoxy-D-xylulose-5-phosphate synthase (EC 2.2.1.7). Genes: dxs (DCD74_06780, A0A344J5X2)
  D-glyceraldehyde 3-phosphate + pyruvate + H(+) = 1-deoxy-D-xylulose 5-phosphate + CO2 [RHEA:12605]

Pathway: 1-deoxy-D-xylulose 5-phosphate biosynthesis (metabolic intermediate biosynthesis) in Solilutibacter oculi.
